Organism: Candidatus Halobonum tyrrellensis G22. Proteins placed by automatic annotation (unreviewed entries).

Sub-pathway: glycine from L-serine
Step 1 of 1: glycine hydroxymethyltransferase (EC 2.1.2.1). Genes: glyA (K933_07142, V4J094)
  (6R)-5,10-methylene-5,6,7,8-tetrahydrofolate + glycine + H2O = (6S)-5,6,7,8-tetrahydrofolate + L-serine [RHEA:15481]

Pathway: glycine biosynthesis (amino-acid biosynthesis) in Candidatus Halobonum tyrrellensis G22.
